Activation of NMDA receptors and postsynaptic events

Organism: Rattus norvegicus
Source: Reactome R-RNO-442755; GO: chemical synaptic transmission (GO:0007268)

Inferred computationally, by protein orthology, from the curated human pathway; names of forms and residue numbers follow that pathway's proteins.

PMID: 18616423, 23686171, 20716669, 20842175

Parent pathway: Neurotransmitter receptors and postsynaptic signal transmission
Sub-pathways:
- Unblocking of NMDA receptors, glutamate binding and activation (followed by: Post NMDA receptor activation events)
- Post NMDA receptor activation events
- Assembly and cell surface presentation of NMDA receptors

Genes (sub-pathways included) (37): Actn2, Calm3, Camk1, Camk2a, Camk2b, Camk2d, Camk2g, Camk4, Camkk1, Camkk2, Creb1, Dlg1, Dlg2, Dlg3, Dlg4, Gria1, Gria2, Gria3, Gria4, Grin1, Grin2a, Grin2b, Grin2c, Grin2d, Grin3a, Lrrc7, Nefl, Prkaca, Prkacb, Prkar1a, Prkar1b, Prkar2a, Prkar2b, Rps6ka1, Rps6ka2, Rps6ka3, Rps6ka6